o-diquinones biosynthesis

Organism: Oryza nivara
Source: OnivaraCyc enzyme list, placed on PMN pathways by enzyme name (computationally predicted pathway/genome database)

Identifier: PWY-6752
Synonyms: biosynthesis of o-diquinones; fruit browning
Pathway class: Aromatic Compound Biosynthesis
Expected taxonomic range: Embryophyta
Expected taxonomic range: Embryophyta
References: PMID 20039636, 7948897, 15826049, 7678763, 8098228

Summary (from the reference record of this pathway):
One of the reasons for fruit browning is the catalytic oxidation of phenolic substrates by polyphenoloxidase (PPO). Polyphenol oxidases catalyze two distinct reactions: the hydroxylation of monophenols to o-diphenols (EC 1.14.18.1), and the dehydrogenation of o-dihydroxyphenols to o-quinones (EC 1.10.3.1). The products of the latter reaction are strong electrophiles that autoxidize, forming melanin, and are also capable of covalently modifying and crosslinking a variety of cellular nucleophiles. The formation of quinone adducts, usually brown or black, is the primary effect of PPO on fruit browning [PMID 7678763]. Some PPO endogenous substrates that have been identified in the pericarp tissues include flavan-3-ols and their dimers in lychee and longan, proanthocyanidins, (+)-catechin, and phlorizin in apple, dopamine in banana, and (-)-epicatechin and proanthocyanidin A2 in rambutan [PMID 20722899]. This pathway shows the biosynthesis of a typical o-diquinone, 1,2-benzoquinone, by the action of catechol oxidases in potato tubers [PMID 7678763] and fruits of tomato plants [PMID 8098228]. In tomato the PPOs belong to a gene family of seven members. They fall into three structural classes and all are located on chromosome 8. The PPOs encode copper-binding sites typical of bacterial and fungal PPOs [PMID 8098228]. Understanding this pathway is crucial to finding ways of delaying or preventing browning, as pericarp browning of fruits has serious commercial implications for storage and transport

Reaction steps:
1. 2 catechol + dioxygen => 2 H2O + 2 1,2-benzoquinone (EC 1.10.3.1; CATECHOL-OXIDASE-RXN)
   enzyme: catechol oxidase, encoded by ONIVA01G38420, ONIVA01G38450, ONIVA04G24870, ONIVA04G24860

Genes (4): ONIVA01G38420, ONIVA01G38450, ONIVA04G24870, ONIVA04G24860
